Organism: Eragrostis curvula
Source: MapMan bin assignment (PLAZA 5.0)

Genes assigned to this bin (52):
EJB05_01965, EJB05_02711, EJB05_02889, EJB05_02894, EJB05_05755, EJB05_05770, EJB05_05775, EJB05_07965, EJB05_08821, EJB05_12212, EJB05_12224, EJB05_15634, EJB05_16376, EJB05_16377, EJB05_16386, EJB05_16387, EJB05_16388, EJB05_16403, EJB05_17140, EJB05_17141, EJB05_19186, EJB05_22167, EJB05_22191, EJB05_23926, EJB05_29018,
EJB05_29297, EJB05_29298, EJB05_31170, EJB05_31844, EJB05_32932, EJB05_40569, EJB05_41231, EJB05_44550, EJB05_44557, EJB05_44558, EJB05_44716, EJB05_44720, EJB05_44721, EJB05_46792, EJB05_47189, EJB05_47375, EJB05_47857, EJB05_51147, EJB05_51148, EJB05_51914, EJB05_51916, EJB05_52123, EJB05_52388, EJB05_52394, EJB05_54594,
EJB05_56422, EJB05_56427

MapMan bin: Solute transport > primary active transport > ABC superfamily > ABC2 family > subfamily ABCG transporter
Identifier: 24.1.3.2.2
Parent bin: Solute transport > primary active transport > ABC superfamily > ABC2 family
